Organism: Xenopus tropicalis

Receptors in cell-cell communication lists:
1. tshr: listed by ConnectomeDB2025; inferred from the human pair; PMID 12045258

Ligand: gpha2